Pathway: Nitrotoluene degradation - Sphingomonas psychrotolerans
KEGG pathway sphc00633
Organism: Sphingomonas psychrotolerans (Prokaryotes > Bacteria > Alphaproteobacteria > Sphingomonas)
The steps and any description are KEGG's general ones. This genome's genes are matched to them by orthology.
Class: Metabolism > Xenobiotics biodegradation and metabolism

[Reactions]
- Trinitrotoluene => 4-Hydroxylamino-2,6-dinitrotoluene. Trinitrotoluene + 2 NADPH + 2 H+ <=> 4-Hydroxylamino-2,6-dinitrotoluene + 2 NADP+ + H2O (R08014, EC 1.-.-.-). Catalysed by N-ethylmaleimide reductase: CVN68_00950, CVN68_03250, CVN68_10530, CVN68_14695.
- Trinitrotoluene => 4-Hydroxylamino-2,6-dinitrotoluene. Trinitrotoluene + 2 NADH + 2 H+ <=> 4-Hydroxylamino-2,6-dinitrotoluene + 2 NAD+ + H2O (R08017, EC 1.-.-.-). Catalysed by N-ethylmaleimide reductase: CVN68_00950, CVN68_03250, CVN68_10530, CVN68_14695.
- Trinitrotoluene => 2-Hydroxylamino-4,6-dinitrotoluene. Trinitrotoluene + 2 NADH + 2 H+ <=> 2-Hydroxylamino-4,6-dinitrotoluene + 2 NAD+ + H2O (R08042, EC 1.-.-.-). Catalysed by N-ethylmaleimide reductase: CVN68_00950, CVN68_03250, CVN68_10530, CVN68_14695.

[Compounds on the reference map, across all species]
4-Cresol; (S)-Methylmalonate semialdehyde; 2,4-Dinitrotoluene; 2,4-Diaminotoluene; Trinitrotoluene; 4-Hydroxylamino-2,6-dinitrotoluene; 2-Hydroxylamino-4,6-dinitrotoluene; 4-Amino-2,6-dinitrotoluene; 2-Amino-4,6-dinitrotoluene; 2,4-Diamino-6-nitrotoluene; 2,6-Diamino-4-nitrotoluene; 2-Amino-4-nitrotoluene; 2,4-Diamino-6-hydroxylaminotoluene; 2,4,6-Triaminotoluene; 2,4,6-Trihydroxytoluene; 2,4-Dihydroxylamino-6-nitrotoluene; 4-Amino-2-hydroxylamino-6-nitrotoluene; 4,4',6,6'-Tetranitro-2,2'-azoxytoluene; 2,4',6,6'-Tetranitro-2',4-azoxytoluene; 2,2',6,6'-Tetranitro-4,4'-azoxytoluene; 2-Amino-5-hydroxyl-4-hydroxylamino-6-nitrotoluene; 4-Acetamido-2-amino-6-nitrotoluene; 4-Methyl-5-nitrocatechol; 2-Hydroxy-5-methylquinone; 2,4,5-Trihydroxytoluene; cis,cis-2,4-Dihydroxy-5-methyl-6-oxo-2,4-hexadienoate; 4-Amino-2-nitrotoluene

[Related pathways]
- Valine, leucine and isoleucine degradation; Toluene degradation
